# Fatty acid degradation - Desulfitobacterium elongatum NIT-TF6
KEGG pathway delo00071
Organism: Desulfitobacterium elongatum NIT-TF6
Derived from the reference map by orthology, which does not show that the pathway is active here.
Only part of this genome's gene assignments is listed here.
Class: Metabolism > Lipid metabolism

## Reactions
* Hexanoyl-CoA => trans-Hex-2-enoyl-CoA. Hexanoyl-CoA + FAD <=> trans-Hex-2-enoyl-CoA + FADH2 (R04751, EC 1.3.8.1). Catalysed by butyryl-CoA dehydrogenase: DESULF6_22870.
* Butanoyl-CoA => Crotonoyl-CoA. Butanoyl-CoA + FAD <=> FADH2 + Crotonoyl-CoA (R01175, EC 1.3.8.1). Catalysed by butyryl-CoA dehydrogenase: DESULF6_22870.
